Pathway: Ubiquitin mediated proteolysis - Macrobrachium rosenbergii (giant freshwater prawn)
KEGG pathway mrj04120
Organism: Macrobrachium rosenbergii (giant freshwater prawn) (Eukaryotes > Animals > other Arthropods > Crustaceans)
Projected from a reference pathway through KEGG orthologs, so not all of it need apply to this organism.
Only part of this genome's gene assignments is listed here.
Class: Genetic Information Processing > Folding, sorting and degradation

Protein ubiquitination plays an important role in eukaryotic cellular processes. It mainly functions as a signal for 26S proteasome dependent protein degradation. The addition of ubiquitin to proteins being degraded is performed by a reaction cascade consisting of three enzymes, named E1 (ubiquitin activating enzyme), E2 (ubiquitin conjugating enzyme), and E3 (ubiquitin ligase). Each E3 has specificity to its substrate, or proteins to be targeted by ubiquitination. Many E3s are discovered in eukaryotes and they are classified into four types: HECT type, U-box type, single RING-finger type, and multi-subunit RING-finger type. Multi-subunit RING-finger E3s are exemplified by cullin-Rbx E3s and APC/C. They consist of a RING-finger-containing subunit (RBX1 or RBX2) that functions to bind E2s, a scaffold-like cullin molecule, adaptor proteins, and a target recognizing subunit that binds substrates.

Genes:
136845215: ubiquitin-conjugating enzyme E2 R2 [K02207; EC 2.3.2.23]
136835279: ubiquitin-large subunit ribosomal protein L40e [K02927]
136856150: S-phase kinase-associated protein 1 [K03094]
136850502: TNF receptor-associated factor 6-like [K03175; EC 2.3.2.27]
Uba1 (136839194): (RefSeq) ubiquitin-like modifier-activating enzyme 1 isoform X1 [K03178; EC 6.2.1.45]
Cul1 (136850243): cullin 1 [K03347]
shtd (136854624): anaphase-promoting complex subunit 1 [K03348]
morula (136853175): anaphase-promoting complex subunit 2 [K03349]
136832302: anaphase-promoting complex subunit 3 [K03350]
APC4 (136854496): anaphase-promoting complex subunit 4 [K03351]
ida (136833819): anaphase-promoting complex subunit 5 [K03352]
Cdc16 (136832267): anaphase-promoting complex subunit 6 [K03353]
APC7 (136830875): anaphase-promoting complex subunit 7 [K03354]
136826383: anaphase-promoting complex subunit 8 [K03355]
APC10 (136838662): anaphase-promoting complex subunit 10 [K03357]
136852198: anaphase-promoting complex subunit 10 [K03357]
slmb (136842448): F-box and WD-40 domain protein 1/11 [K03362]
fzy (136843935): cell division cycle 20, cofactor of APC complex [K03363]
fzr (136844407): cell division cycle 20-like protein 1, cofactor of APC complex [K03364]
Roc1a (136851259): (RefSeq) RING-box protein 1A [K03868; EC 2.3.2.32]
Cul3 (136845345): cullin 3 [K03869]
Cul2 (136856400): cullin 2 [K03870]
galla-2 (136836486): von Hippel-Lindau disease tumor supressor [K03871]
EloC (136837714): elongin-C [K03872]
EloB (136852313): elongin-B [K03873]
Skp2 (136827738): F-box and leucine-rich repeat protein 1 (S-phase kinase-associated protein 2) [K03875]
136826621: E3 ubiquitin-protein ligase Siah1-like isoform X1 [K04506; EC 2.3.2.27]
Ubc10 (136840181): (RefSeq) ubiquitin-conjugating enzyme E2 L3 [K04552; EC 2.3.2.23]
136848598: ubiquitin-conjugating enzyme E2 J2-like isoform X1 [K04554; EC 2.3.2.23]
Ubc7 (136827973): (RefSeq) ubiquitin-conjugating enzyme E2 G2 [K04555; EC 2.3.2.23]
park (136851953): (RefSeq) E3 ubiquitin-protein ligase parkin [K04556; EC 2.3.2.31]
Ubc4 (136840802): (RefSeq) ubiquitin-conjugating enzyme E2 K [K04649; EC 2.3.2.23]
Smurf (136847065): (RefSeq) E3 ubiquitin-protein ligase SMURF2 isoform X1 [K04678; EC 2.3.2.26]
Su(dx) (136840747): (RefSeq) LOW QUALITY PROTEIN: E3 ubiquitin-protein ligase wwp-1 [K05633; EC 2.3.2.26]
vih (136850555): (RefSeq) ubiquitin-conjugating enzyme E2 C [K06688; EC 2.3.2.23]
eff (136829727): (RefSeq) ubiquitin-conjugating enzyme E2-17 kDa [K06689; EC 2.3.2.23]
RhoBTB (136836936): Rho-related BTB domain-containing protein 1/2 [K07868]
136849103: ubiquitin B/C [K08770]
136846043: LOW QUALITY PROTEIN: E3 ubiquitin-protein ligase CHIP-like [K09561; EC 2.3.2.27]
136850568: DNA damage-binding protein 2 [K10140]
136826034: F-box and WD-40 domain protein 7 [K10260]
ago (136840422): F-box and WD-40 domain protein 7 [K10260]
Keap1 (136851591): kelch-like protein 19 [K10456]
136833122: DNA excision repair protein ERCC-8 [K10570]
abo (136844977): de-etiolated-1 [K10571]
Ubc6 (136848094): (RefSeq) ubiquitin-conjugating enzyme E2 A [K10573; EC 2.3.2.23]
Ube2g1 (136855791): ubiquitin-conjugating enzyme E2 G1 [K10575; EC 2.3.2.23]
UbcE2H (136855848): (RefSeq) ubiquitin-conjugating enzyme E2 H isoform X1 [K10576; EC 2.3.2.23]
lwr (136842447): ubiquitin-conjugating enzyme E2 I [K10577]
136850176: ubiquitin-conjugating enzyme E2 J1-like isoform X1 [K10578; EC 2.3.2.23]
UbcE2M (136827957): (RefSeq) NEDD8-conjugating enzyme Ubc12 [K10579; EC 2.3.2.34]
ben (136856594): (RefSeq) ubiquitin-conjugating enzyme E2 N [K10580; EC 2.3.2.23]
136843698: ubiquitin-conjugating enzyme E2 Q2 isoform X1 [K10582; EC 2.3.2.23]
136855928: ubiquitin-conjugating enzyme E2Q-like protein 1 [K10582; EC 2.3.2.23]
136829736: ubiquitin-conjugating enzyme E2 S [K10583; EC 2.3.2.23]
136845995: ubiquitin-conjugating enzyme E2 Z-like isoform X1 [K10585; EC 2.3.2.23]
Ube3a (136843823): (RefSeq) ubiquitin-protein ligase E3A isoform X1 [K10587; EC 2.3.2.26]
136849338: ubiquitin-protein ligase E3B isoform X1 [K10588; EC 2.3.2.26]
136838567: ubiquitin-protein ligase E3C [K10589; EC 2.3.2.26]
ctrip (136853421): (RefSeq) E3 ubiquitin-protein ligase TRIP12 isoform X1 [K10590; EC 2.3.2.26]
Nedd4 (136827994): (RefSeq) E3 ubiquitin-protein ligase Nedd-4 isoform X1 [K10591; EC 2.3.2.26]
HUWE1 (136846697): (RefSeq) E3 ubiquitin-protein ligase HUWE1 isoform X1 [K10592; EC 2.3.2.26]
hyd (136855804): (RefSeq) E3 ubiquitin-protein ligase UBR5 isoform X1 [K10593; EC 2.3.2.26]
136834905: LOW QUALITY PROTEIN: E3 ubiquitin-protein ligase HERC2-like [K10595; EC 2.3.2.26]
Ube4A (136833421): (RefSeq) ubiquitin conjugation factor E4 A [K10596; EC 2.3.2.27]
Ube4B (136853551): (RefSeq) ubiquitin conjugation factor E4 B isoform X1 [K10597; EC 2.3.2.27]
136836065: RING-type E3 ubiquitin-protein ligase PPIL2 [K10598; EC 5.2.1.8]
Prp19 (136838306): (RefSeq) pre-mRNA-processing factor 19 [K10599; EC 2.3.2.27]
136831138: RING finger protein 37 [K10600; EC 2.3.2.27]
sip3 (136835967): (RefSeq) E3 ubiquitin-protein ligase synoviolin B isoform X1 [K10601; EC 2.3.2.27]
Fancl (136856271): (RefSeq) E3 ubiquitin-protein ligase FANCL isoform X1 [K10606; EC 2.3.2.27]
136848735: E3 ubiquitin-protein ligase TRIM37-like isoform X1 [K10608; EC 2.3.2.27]
Cul4 (136832276): cullin 4 [K10609]
pic (136856364): DNA damage-binding protein 1 [K10610]
Roc2 (136826597): RING-box protein 2 [K10611]
Cul5 (136852627): cullin 5 [K10612]
136837091: LOW QUALITY PROTEIN: probable E3 ubiquitin-protein ligase HERC3 [K10615; EC 2.3.2.26]
136837099: probable E3 ubiquitin-protein ligase HERC4 isoform X1 [K10615; EC 2.3.2.26]
Aos1 (136848162): (RefSeq) SUMO-activating enzyme subunit 1 [K10684; EC 6.2.1.45]
Uba2 (136849135): (RefSeq) SUMO-activating enzyme subunit 2 isoform X1 [K10685; EC 6.2.1.45]
Uba3 (136831521): (RefSeq) NEDD8-activating enzyme E1 catalytic subunit [K10686; EC 6.2.1.64]
136829530: NEDD8-conjugating enzyme UBE2F-like isoform X1 [K10687; EC 2.3.2.34]
136836260: ubiquitin-conjugating enzyme E2 W isoform X1 [K10688; EC 2.3.2.23, 2.3.2.25]
Su(var)2-10 (136856192): E3 SUMO-protein ligase PIAS2 [K16063; EC 2.3.2.-]
136828004: ubiquitin-conjugating enzyme E2 E1-like [K20217; EC 2.3.2.23]
136856169: anaphase-promoting complex subunit 15 [K25228]
